NAD(+) biosynthesis in Methanoplanus limicola DSM 2279

Class: Cofactor biosynthesis. Proteins placed by automatic annotation (unreviewed entries).

Sub-pathway: NAD(+) from deamido-NAD(+) (ammonia route)
Step 1 of 1: NAD(+) synthase (EC 6.3.1.5). Genes: nadE (Metlim_3012, H1YYX2)
  deamido-NAD(+) + NH4(+) + ATP = AMP + diphosphate + NAD(+) + H(+) [RHEA:21188]

Sub-pathway: NAD(+) from nicotinamide D-ribonucleotide
Step 1 of 1: nicotinamide-nucleotide adenylyltransferase (EC 2.7.7.1). Genes: Metlim_2799 (H1YWU3)
  beta-nicotinamide D-ribonucleotide + ATP + H(+) = diphosphate + NAD(+) [RHEA:21360]

Sub-pathway: iminoaspartate from L-aspartate (dehydrogenase route)
Step 1 of 1: aspartate dehydrogenase (EC 1.4.1.21). Genes: nadX (Metlim_2997, H1YYV7)
  L-aspartate + NAD(+) + H2O = oxaloacetate + NH4(+) + NADH + H(+) [RHEA:11788]
  L-aspartate + NADP(+) + H2O = oxaloacetate + NH4(+) + NADPH + H(+) [RHEA:11784]

Sub-pathway: quinolinate from iminoaspartate
Step 1 of 1: quinolinate synthase (EC 2.5.1.72). Genes: nadA (Metlim_2428, H1Z2S4)
  iminosuccinate + dihydroxyacetone phosphate = quinolinate + phosphate + 2 H2O + H(+) [RHEA:25888]

Sub-pathway: nicotinate D-ribonucleotide from quinolinate
Step 1 of 1: nicotinate-nucleotide diphosphorylase (carboxylating) (EC 2.4.2.19). Genes: Metlim_2995 (H1YYV5)
  nicotinate beta-D-ribonucleotide + CO2 + diphosphate = quinolinate + 5-phospho-alpha-D-ribose 1-diphosphate + 2 H(+) [RHEA:12733]

Not placed at a step:
Other members. Genes: Metlim_2996 (H1YYV6)
